Pathway: Arginine biosynthesis - Brevibacterium luteolum
KEGG pathway blut00220
Organism: Brevibacterium luteolum (Prokaryotes > Bacteria > Actinomycetota > Brevibacterium)
The steps and any description are KEGG's general ones. This genome's genes are matched to them by orthology.
Class: Metabolism > Amino acid metabolism

Ornithine biosynthesis, glutamate => ornithine (module M00028, complete in this genome)
1) L-Glutamate => N-Acetyl-L-glutamate. Acetyl-CoA + L-Glutamate <=> CoA + N-Acetyl-L-glutamate (R00259, EC 2.3.1.1). Catalysed by amino-acid N-acetyltransferase: EW640_13835; glutamate N-acetyltransferase / amino-acid N-acetyltransferase: argJ (EW640_01400); N-acetylglutamate synthase: EW640_05120.
2) N-Acetyl-L-glutamate => N-Acetyl-L-glutamate 5-phosphate. ATP + N-Acetyl-L-glutamate <=> ADP + N-Acetyl-L-glutamate 5-phosphate (R02649, EC 2.7.2.8). Catalysed by acetylglutamate kinase: argB (EW640_01405).
3) N-Acetyl-L-glutamate 5-phosphate => N-Acetyl-L-glutamate 5-semialdehyde. N-Acetyl-L-glutamate 5-semialdehyde + Orthophosphate + NADP+ <=> N-Acetyl-L-glutamate 5-phosphate + NADPH + H+ (R03443, EC 1.2.1.38). Catalysed by N-acetyl-gamma-glutamyl-phosphate reductase: EW640_01395.
4) N-Acetyl-L-glutamate 5-semialdehyde => N-Acetylornithine. N-Acetylornithine + 2-Oxoglutarate <=> N-Acetyl-L-glutamate 5-semialdehyde + L-Glutamate (R02283, EC 2.6.1.11). Catalysed by acetylornithine/N-succinyldiaminopimelate aminotransferase: EW640_01410.
5) N-Acetylornithine => L-Ornithine. N-Acetylornithine + H2O <=> Acetate + L-Ornithine (R00669, EC 3.5.1.16). Catalysed by acetylornithine deacetylase: EW640_11810. Alternatively: N-Acetylornithine + L-Glutamate <=> L-Ornithine + N-Acetyl-L-glutamate (R02282, EC 2.3.1.35). Catalysed by glutamate N-acetyltransferase / amino-acid N-acetyltransferase: argJ.

Arginine biosynthesis, ornithine => arginine (module M00844, complete in this genome)
1) Carbamoyl phosphate + L-Ornithine => L-Citrulline. Carbamoyl phosphate + L-Ornithine <=> Orthophosphate + L-Citrulline (R01398, EC 2.1.3.3). Catalysed by ornithine carbamoyltransferase: argF (EW640_01415).
2) L-Citrulline + L-Aspartate => N-(L-Arginino)succinate. ATP + L-Citrulline + L-Aspartate <=> AMP + Diphosphate + N-(L-Arginino)succinate (R01954, EC 6.3.4.5). Catalysed by argininosuccinate synthase: EW640_01425.
3) N-(L-Arginino)succinate => L-Arginine + Fumarate. N-(L-Arginino)succinate <=> Fumarate + L-Arginine (R01086, EC 4.3.2.1). Catalysed by argininosuccinate lyase: argH (EW640_01430).

Ornithine-ammonia cycle (module M00978, partly present)
1) Ammonia => L-Glutamine. ATP + L-Glutamate + Ammonia <=> ADP + Orthophosphate + L-Glutamine (R00253, EC 6.3.1.2). Catalysed by glutamine synthetase: glnA (EW640_03765), EW640_03780, EW640_13595.
2) L-Glutamine => Carbamoyl phosphate. 2 ATP + L-Glutamine + HCO3- + H2O <=> 2 ADP + Orthophosphate + L-Glutamate + Carbamoyl phosphate (R00575, EC 6.3.5.5). Catalysed by carbamoyl-phosphate synthase large subunit: carB (EW640_02710); carbamoyl-phosphate synthase small subunit: carA (EW640_02705).
3) Carbamoyl phosphate => L-Citrulline. Reaction R01398 (argF), as in step 1 of module M00844.
4) L-Citrulline => N-(L-Arginino)succinate. Reaction R01954 (EW640_01425), as in step 2 of module M00844.
5) N-(L-Arginino)succinate => L-Arginine. Reaction R01086 (argH), as in step 3 of module M00844.
6) L-Arginine => CO2 + Ammonia. Reaction R13308. No gene is listed for this step.

Further reactions
  N-Acetyl-L-citrulline => L-Citrulline. N-Acetyl-L-citrulline + H2O <=> Acetate + L-Citrulline (R09107, EC 3.5.1.16). Catalysed by acetylornithine deacetylase: EW640_11810.
  L-Glutamate <=> Ammonia. L-Glutamate + NAD+ + H2O <=> 2-Oxoglutarate + Ammonia + NADH + H+ (R00243, EC 1.4.1.2). Catalysed by glutamate dehydrogenase: EW640_05740.
  Ammonia <=> Carbamoyl phosphate. ATP + Ammonia + HCO3- <=> ADP + Carbamoyl phosphate + H2O (R00150, EC 2.7.2.2). Catalysed by carbamate kinase: EW640_00500.
  L-Glutamate <=> Ammonia. L-Glutamate + NADP+ + H2O <=> 2-Oxoglutarate + Ammonia + NADPH + H+ (R00248, EC 1.4.1.4). Catalysed by glutamate dehydrogenase (NADP+): EW640_06455.
  L-Arginine <=> L-Citrulline. L-Arginine + H2O <=> L-Citrulline + Ammonia (R00552, EC 3.5.3.6). Catalysed by arginine deiminase: EW640_09020.
  L-Glutamine => Ammonia. L-Glutamine + H2O <=> L-Glutamate + Ammonia (R00256, EC 3.5.1.2, 6.3.5.5). Catalysed by glutaminase: glsA (EW640_14195); carbamoyl-phosphate synthase large subunit: carB; carbamoyl-phosphate synthase small subunit: carA; phosphoribosylformylglycinamidine synthase subunit PurQ / glutaminase: purQ (EW640_08685).
  Urea-1-carboxylate => CO2. Urea-1-carboxylate + H2O <=> 2 CO2 + 2 Ammonia (R00005, EC 3.5.1.54). Catalysed by allophanate hydrolase: EW640_12555.

Modules complete in this genome
  Ornithine biosynthesis, glutamate => ornithine (M00028)
  Arginine biosynthesis, ornithine => arginine (M00844)
